Pathway: Nucleotide excision repair - Brucella pinnipedialis B2/94
KEGG pathway bpp03420
Organism: Brucella pinnipedialis B2/94 (Prokaryotes > Bacteria > Alphaproteobacteria > Brucella)
Derived from the reference map by orthology, which does not show that the pathway is active here.
Class: Genetic Information Processing > Replication and repair

[Genes]
mfd (BPI_II631): transcription-repair coupling factor [K03723; EC 5.6.2.4]
uvrA (BPI_I1151): excinuclease ABC, subunit A [K03701]
uvrB (BPI_I1566): excinuclease ABC, subunit B [K03702]
uvrC (BPI_I732): excinuclease ABC, subunit C [K03703]
BPI_I1465: DNA helicase II [K03657; EC 5.6.2.4]
polA (BPI_I124): DNA polymerase I [K02335; EC 2.7.7.7]
ligA (BPI_I1472): NAD-dependent DNA ligase LigA [K01972; EC 6.5.1.2]
